External stimuli response > light > UV-A/blue light > cryptochrome-mediated photoperception > transcriptional regulator (CIB)
Gossypium hirsutum, MapMan bin assignment (PLAZA 5.0)

Identifier: 26.1.2.1.2
Parent bin: External stimuli response > light > UV-A/blue light > cryptochrome-mediated photoperception

Genes assigned to this bin (52):
Gohir.D02G132400 Gohir.A07G066400 Gohir.A11G038000 Gohir.A12G193100 Gohir.A03G107300 Gohir.D12G049900 Gohir.D02G168300 Gohir.A07G091300 Gohir.D11G004633 Gohir.A09G125100 Gohir.A07G047600 Gohir.D10G135300 Gohir.A12G051600 Gohir.D07G070900 Gohir.D11G147300 Gohir.A03G144900 Gohir.D02G018200 Gohir.A06G026400 Gohir.D11G331000 Gohir.D12G052300 Gohir.A09G177000 Gohir.D13G032000 Gohir.A12G064500 Gohir.A11G140800 Gohir.A13G089200
Gohir.D09G122100 Gohir.A10G131400 Gohir.D11G031500 Gohir.A09G208450 Gohir.D13G086600 Gohir.D07G204200 Gohir.D12G028700 Gohir.A12G029400 Gohir.D12G064300 Gohir.D01G185700 Gohir.D07G051900 Gohir.A13G033700 Gohir.A11G313800 Gohir.D09G049400 Gohir.A12G053600 Gohir.D06G023700 Gohir.A07G197850 Gohir.A01G195300 Gohir.D04G028151 Gohir.A11G028270 Gohir.D11G041300 Gohir.D07G096000 Gohir.A09G048300 Gohir.D12G195200 Gohir.D09G172600
Gohir.D09G201901 Gohir.A02G016500
